RNA processing > organelle machinery > ribonuclease activities > exo-/endoribonuclease (RNase J)
Aquilegia oxysepala, MapMan bin assignment (PLAZA 5.0)

Identifier: 16.11.1.4
Parent bin: RNA processing > organelle machinery > ribonuclease activities

Genes assigned to this bin (1):
- Aqoxy3G01499
